Folate biosynthesis in Ezakiella massiliensis Marseille-P2951T

Genome GCF_900120165.1 (Tissierellia); 4 of 9 orthologous groups present.

- NIF3, GTP cyclohydrolase II (COG0327; EC 3.5.4.16): BQ4440_RS07120 (WP_075574601.1, 253 aa)
  GTP + H2O = 7,8-dihydroneopterin 3'-triphosphate + formate + H(+)
- PhoA, Alkaline phosphatase (COG1785; EC 3.1.3.1): BQ4440_RS02130 (WP_075573793.1, 545 aa)
  a phosphate monoester + H2O = an alcohol + phosphate
- FolC, Folylpolyglutamate synthase/Dihydrofolate synthase (COG0285; EC 6.3.2.12;EC 6.3.2.17): BQ4440_RS00150 (WP_075573427.1, 438 aa), BQ4440_RS05980 (WP_083427759.1, 439 aa)
  7,8-dihydropteroate + L-glutamate + ATP = 7,8-dihydrofolate + ADP + phosphate + H(+); (6S)-5,6,7,8-tetrahydrofolyl-(gamma-L-Glu)(n) + L-glutamate + ATP = (6S)-5,6,7,8-tetrahydrofolyl-(gamma-L-Glu)(n+1) + ADP + phosphate + H(+)
- FolA, Dihydrofolate reductase (COG0262; EC 1.5.1.3): BQ4440_RS05900 (WP_075574419.1, 166 aa)
  (6S)-5,6,7,8-tetrahydrofolate + NADP(+) = 7,8-dihydrofolate + NADPH + H(+)
Not found in this genome: FolE (COG0302), FolE2 (COG1469), FolB (COG1539), FolK (COG0801), FolP (COG0294)
